Organism: Ferroglobus placidus DSM 10642. Proteins placed by automatic annotation (unreviewed entries).

Member: GTP 3',8-cyclase (EC 4.1.99.22). Genes: moaA (Ferp_1626, D3RZ61)
  GTP + AH2 + S-adenosyl-L-methionine = (8S)-3',8-cyclo-7,8-dihydroguanosine 5'-triphosphate + 5'-deoxyadenosine + L-methionine + A + H(+) [RHEA:49576]
Member: cyclic pyranopterin monophosphate synthase (EC 4.6.1.17). Genes: moaC (Ferp_1765, D3RZJ5)
  (8S)-3',8-cyclo-7,8-dihydroguanosine 5'-triphosphate = cyclic pyranopterin phosphate + diphosphate [RHEA:49580]
Other members. Genes: Ferp_0752 (D3RWQ9), Ferp_1948 (D3S023)

Pathway: molybdopterin biosynthesis (cofactor biosynthesis) in Ferroglobus placidus DSM 10642.
